Phosphatidylglycerol biosynthesis in Terrisporobacter othiniensis

Class: Phospholipid metabolism. Proteins placed by automatic annotation (unreviewed entries).

Sub-pathway: phosphatidylglycerol from CDP-diacylglycerol
Step 1 of 2: CDP-diacylglycerol--glycerol-3-phosphate 1-phosphatidyltransferase (EC 2.7.8.5). Genes: QX51_12770 (A0A0B3VII1), QX51_00990 (A0A0B3W0T6)
  a CDP-1,2-diacyl-sn-glycerol + sn-glycerol 3-phosphate = a 1,2-diacyl-sn-glycero-3-phospho-(1'-sn-glycero-3'-phosphate) + CMP + H(+) [RHEA:12593]
